Transport, Inner Membrane in Actinomyces slackii ATCC 49928
Subsystem of EMBL GEMs Actinomyces slackii ATCC 49928, a genome-scale metabolic model of Actinomyces slackii ATCC 49928. It holds 118 reactions and 53 genes.
The model file names no subsystems; reactions are grouped by the subsystem or pathway that their identifiers have in BiGG, VMH, KEGG or MetaCyc, so a group may be only a fragment of its pathway.

1. 1,2 diacylglycerol transport via flipping (periplasm to cytoplasm, n-C12:0)
   1,2-Diacyl-sn-glycerol (didodecanoyl, n-C12:0) [periplasm] → 1,2-Diacyl-sn-glycerol (didodecanoyl, n-C12:0) [cytosol]

2. 1,2 diacylglycerol transport via flipping (periplasm to cytoplasm, n-C14:0)
   1,2-Diacyl-sn-glycerol (ditetradecanoyl, n-C14:0) [periplasm] → 1,2-Diacyl-sn-glycerol (ditetradecanoyl, n-C14:0) [cytosol]

3. 1,2 diacylglycerol transport via flipping (periplasm to cytoplasm, n-C14:1)
   1,2-Diacyl-sn-glycerol (ditetradec-7-enoyl, n-C14:1) [periplasm] → 1,2-Diacyl-sn-glycerol (ditetradec-7-enoyl, n-C14:1) [cytosol]

4. 1,2 diacylglycerol transport via flipping (periplasm to cytoplasm, n-C16:0)
   1,2-Diacyl-sn-glycerol (dihexadecanoyl, n-C16:0) [periplasm] → 1,2-Diacyl-sn-glycerol (dihexadecanoyl, n-C16:0) [cytosol]

5. 1,2 diacylglycerol transport via flipping (periplasm to cytoplasm, n-C18:0)
   1,2-Diacyl-sn-glycerol (dioctadecanoyl, n-C18:0) [periplasm] → 1,2-Diacyl-sn-glycerol (dioctadecanoyl, n-C18:0) [cytosol]

6. 1,2 diacylglycerol transport via flipping (periplasm to cytoplasm, n-C18:1)
   1,2-Diacyl-sn-glycerol (dioctadec-11-enoyl, n-C18:1) [periplasm] → 1,2-Diacyl-sn-glycerol (dioctadec-11-enoyl, n-C18:1) [cytosol]

7. 2-Acyl-sn-glycero-3-phosphoethanolamine (n-C12:0) transporter via facilitated diffusion (periplasm)
   2-Acyl-sn-glycero-3-phosphoethanolamine (n-C12:0) [periplasm] → 2-Acyl-sn-glycero-3-phosphoethanolamine (n-C12:0) [cytosol]

8. 2-Acyl-sn-glycero-3-phosphoethanolamine (n-C14:0) transporter via facilitated diffusion (periplasm)
   2-Acyl-sn-glycero-3-phosphoethanolamine (n-C14:0) [periplasm] → 2-Acyl-sn-glycero-3-phosphoethanolamine (n-C14:0) [cytosol]

9. 2-Acyl-sn-glycero-3-phosphoethanolamine (n-C14:1) transporter via facilitated diffusion (periplasm)
   2-Acyl-sn-glycero-3-phosphoethanolamine (n-C14:1) [periplasm] → 2-Acyl-sn-glycero-3-phosphoethanolamine (n-C14:1) [cytosol]

10. 2-Acyl-sn-glycero-3-phosphoethanolamine (n-C16:0) transporter via facilitated diffusion (periplasm)
   2-Acyl-sn-glycero-3-phosphoethanolamine (n-C16:0) [periplasm] → 2-Acyl-sn-glycero-3-phosphoethanolamine (n-C16:0) [cytosol]

11. 2-Acyl-sn-glycero-3-phosphoethanolamine (n-C16:1) transporter via facilitated diffusion (periplasm)
   2-Acyl-sn-glycero-3-phosphoethanolamine (n-C16:1) [periplasm] → 2-Acyl-sn-glycero-3-phosphoethanolamine (n-C16:1) [cytosol]

12. 2-Acyl-sn-glycero-3-phosphoethanolamine (n-C18:0) transporter via facilitated diffusion (periplasm)
   2-Acyl-sn-glycero-3-phosphoethanolamine (n-C18:0) [periplasm] → 2-Acyl-sn-glycero-3-phosphoethanolamine (n-C18:0) [cytosol]

13. 2-Acyl-sn-glycero-3-phosphoethanolamine (n-C18:1) transporter via facilitated diffusion (periplasm)
   2-Acyl-sn-glycero-3-phosphoethanolamine (n-C18:1) [periplasm] → 2-Acyl-sn-glycero-3-phosphoethanolamine (n-C18:1) [cytosol]

14. 2-Acyl-sn-glycero-3-phosphoglycerol (n-C12:0) transporter via facilitated diffusion (periplasm)
   2-Acyl-sn-glycero-3-phosphoglycerol (n-C12:0) [periplasm] → 2-Acyl-sn-glycero-3-phosphoglycerol (n-C12:0) [cytosol]

15. 4 hydroxyphenylacetate transport in via proton symport periplasm
   H+ [periplasm] + 4-Hydroxyphenylacetate [periplasm] → H+ [cytosol] + 4-Hydroxyphenylacetate [cytosol]
   Genes: WP_084501168.1

16. N-Acetyl-D-glucosamine transport via PEP:Pyr PTS  (periplasm)
   Phosphoenolpyruvate [cytosol] + N-Acetyl-D-glucosamine [periplasm] → N-Acetyl-D-glucosamine 6-phosphate [cytosol] + Pyruvate [cytosol]
   Genes: (WP_026427137.1 and WP_026427140.1 and WP_026428065.1) or (WP_026427137.1 and WP_026427138.1 and WP_026427140.1 and WP_026428065.1)

17. Adenine transport via proton symport (reversible) (periplasm)
   Adenine [periplasm] + H+ [periplasm] ⇌ Adenine [cytosol] + H+ [cytosol]
   Genes: WP_051281273.1

18. L-alanine transport in via proton symport (periplasm)
   L-Alanine [periplasm] + H+ [periplasm] → L-Alanine [cytosol] + H+ [cytosol]
   Genes: WP_084500451.1

19. L-alanine transport in via sodium symport (periplasm)
   L-Alanine [periplasm] + Sodium [periplasm] → L-Alanine [cytosol] + Sodium [cytosol]
   Genes: WP_051281076.1 or WP_084500578.1

20. L-arginine transport via ABC system (periplasm), EC 3.6.3.21
   ATP [cytosol] + H2O [cytosol] + L-Arginine [periplasm] → ADP [cytosol] + L-Arginine [cytosol] + H+ [cytosol] + Phosphate [cytosol]
   Genes: WP_026427527.1 and WP_084500979.1

21. Arginine/ornithine antiporter (periplasm)
   Ornithine [cytosol] + L-Arginine [periplasm] ⇌ L-Arginine [cytosol] + Ornithine [periplasm]
   Genes: WP_026427311.1

22. L-asparagine reversible transport via proton symport (periplasm)
   L-Asparagine [periplasm] + H+ [periplasm] ⇌ L-Asparagine [cytosol] + H+ [cytosol]
   Genes: WP_026426431.1

23. Arsenite transporter via sodium antiport (periplasm)
   Arsenite [cytosol] + Sodium [periplasm] → Sodium [cytosol] + Arsenite [periplasm]

24. Arsenate reversible transport via symport (periplasm)
   H+ [periplasm] + Arsenate [periplasm] ⇌ Arsenate [cytosol] + H+ [cytosol]
   Genes: WP_026428093.1

25. L-asparate transport via proton symport (3 H) (periplasm)
   L-Aspartate [periplasm] + 3 H+ [periplasm] → L-Aspartate [cytosol] + 3 H+ [cytosol]
   Genes: WP_034514663.1

26. Beta-alanine transport in via proton symport (periplasm)
   Beta-Alanine [periplasm] + H+ [periplasm] → Beta-Alanine [cytosol] + H+ [cytosol]
   Genes: WP_084500451.1

27. Calcium transport via ABC system (periplasm), EC 3.6.3.8
   ATP [cytosol] + H2O [cytosol] + Calcium [periplasm] → ADP [cytosol] + Calcium [cytosol] + H+ [cytosol] + Phosphate [cytosol]
   Genes: WP_051281381.1

28. CO2 transporter via diffusion (periplasm)
   CO2 [periplasm] ⇌ CO2 [cytosol]
   Genes: none (spontaneous)

29. D-carnitine outward transport (H+ antiport)
   D-Carnitine [periplasm] + H+ [periplasm] ⇌ D-Carnitine [cytosol] + H+ [cytosol]
   Genes: WP_026427456.1

30. L-carnitine outward transport (H+ antiport)
   L-Carnitine [periplasm] + H+ [periplasm] ⇌ L-Carnitine [cytosol] + H+ [cytosol]
   Genes: WP_026427456.1

31. Cytosine transport in via proton symport (periplasm)
   Cytosine [periplasm] + H+ [periplasm] → Cytosine [cytosol] + H+ [cytosol]
   Genes: WP_026426906.1

32. Crotonobetaine transport via ABC system (periplasm)
   ATP [cytosol] + H2O [cytosol] + Crotonobetaine [periplasm] → ADP [cytosol] + Crotonobetaine [cytosol] + H+ [cytosol] + Phosphate [cytosol]

33. Cronobetaine outward transport (H+ antiport)
   Crotonobetaine [periplasm] + H+ [periplasm] ⇌ Crotonobetaine [cytosol] + H+ [cytosol]
   Genes: WP_026427456.1

34. Copper transport via ABC system (periplasm), EC 3.6.3.4
   ATP [cytosol] + H2O [cytosol] + Cu2+ [periplasm] → ADP [cytosol] + Cu2+ [cytosol] + H+ [cytosol] + Phosphate [cytosol]
   Genes: WP_026426421.1 and WP_026427689.1 and WP_051281366.1

35. D-alanine transport in via proton symport (periplasm)
   D-Alanine [periplasm] + H+ [periplasm] → D-Alanine [cytosol] + H+ [cytosol]
   Genes: WP_084500451.1

36. D-arabinose transport via proton antiport (periplasm)
   H+ [periplasm] + D Arabinose [cytosol] → H+ [cytosol] + D Arabinose [periplasm]
   Genes: WP_034514988.1 or WP_084500940.1

37. D-lactate transport via proton symport (periplasm)
   H+ [periplasm] + D-Lactate [periplasm] ⇌ H+ [cytosol] + D-Lactate [cytosol]
   Genes: WP_026427376.1

38. D-serine transport in via proton symport (periplasm)
   H+ [periplasm] + D-Serine [periplasm] → H+ [cytosol] + D-Serine [cytosol]
   Genes: WP_084500451.1

39. Ethanol reversible transport via diffusion (periplasm)
   Ethanol [periplasm] ⇌ Ethanol [cytosol]
   Genes: none (spontaneous)

40. Fatty-acid--CoA ligase (isobutanoate transport via vectoral Co-A coupling)
   ATP [cytosol] + CoA [cytosol] + H+ [periplasm] + Isobutyrate [periplasm] → AMP [cytosol] + H+ [cytosol] + Diphosphate [cytosol] + Isobutyryl-CoA [cytosol]

41. Iron (II) transport via ABC system (GTP) (periplasm)
   GTP [cytosol] + H2O [cytosol] + Fe2+ [periplasm] → Fe2+ [cytosol] + GDP [cytosol] + H+ [cytosol] + Phosphate [cytosol]
   Genes: WP_026427922.1

42. Iron (III) transport via ABC system (GTP) (periplasm)
   GTP [cytosol] + H2O [cytosol] + Fe3+ [periplasm] → Fe3+ [cytosol] + GDP [cytosol] + H+ [cytosol] + Phosphate [cytosol]
   Genes: WP_026427922.1

43. Enterochelin transport2 via ABC system periplasm
   ATP [cytosol] + Enterochelin [cytosol] + H2O [cytosol] → ADP [cytosol] + H+ [cytosol] + Phosphate [cytosol] + Enterochelin [periplasm]
   Genes: WP_026427050.1

44. Fructose transport via PEP:Pyr PTS (f6p generating) (periplasm)
   Phosphoenolpyruvate [cytosol] + D-Fructose [periplasm] → D-Fructose 6-phosphate [cytosol] + Pyruvate [cytosol]
   Genes: WP_026427137.1 and WP_026427813.1 and WP_026427814.1 and WP_026427815.1 and WP_026428065.1

45. Fumarate transport via proton symport (3 H) (periplasm)
   Fumarate [periplasm] + 3 H+ [periplasm] → Fumarate [cytosol] + 3 H+ [cytosol]
   Genes: WP_034514663.1

46. Succinate:fumarate antiporter (periplasm)
   Succinate [cytosol] + Fumarate [periplasm] ⇌ Fumarate [cytosol] + Succinate [periplasm]
   Genes: WP_034514663.1

47. Succintate transport via proton symport (3 H) (periplasm)
   3 H+ [periplasm] + Succinate [periplasm] → 3 H+ [cytosol] + Succinate [cytosol]
   Genes: WP_034514663.1

48. D-gluconate transport via proton symport, reversible (periplasm)
   D-Gluconate [periplasm] + H+ [periplasm] ⇌ D-Gluconate [cytosol] + H+ [cytosol]
   Genes: WP_084501186.1

49. D-glucose transport via PEP:Pyr PTS (periplasm)
   Phosphoenolpyruvate [cytosol] + D-Glucose [periplasm] → D-Glucose 6-phosphate [cytosol] + Pyruvate [cytosol]
   Genes: (WP_026427137.1 and WP_026427138.1 and WP_026427140.1 and WP_026428065.1) or (WP_026427137.1 and WP_026427813.1 and WP_026427814.1 and WP_026427815.1 and WP_026428065.1)

50. D-glucose transport in via proton symport (periplasm)
   D-Glucose [periplasm] + H+ [periplasm] → D-Glucose [cytosol] + H+ [cytosol]
   Genes: WP_034514653.1

51. D-glucuronate transport via proton symport, reversible (periplasm)
   D-Glucuronate [periplasm] + H+ [periplasm] ⇌ D-Glucuronate [cytosol] + H+ [cytosol]

52. L-glutamine transport via ABC system (periplasm), EC 3.6.3.21
   ATP [cytosol] + H2O [cytosol] + L-Glutamine [periplasm] → ADP [cytosol] + L-Glutamine [cytosol] + H+ [cytosol] + Phosphate [cytosol]
   Genes: WP_026427527.1 and WP_084500979.1

53. Glycine betaine transport via proton symport (periplasm)
   Glycine betaine [periplasm] + H+ [periplasm] → Glycine betaine [cytosol] + H+ [cytosol]
   Genes: WP_026427456.1

54. Sn-Glycerol 3-phosphate transport via ABC system (periplasm), EC 3.6.3.20
   ATP [cytosol] + H2O [cytosol] + Glycerol 3-phosphate [periplasm] → ADP [cytosol] + Glycerol 3-phosphate [cytosol] + H+ [cytosol] + Phosphate [cytosol]

55. Glycolate transport via proton symport, reversible (periplasm)
   Glycolate [periplasm] + H+ [periplasm] ⇌ Glycolate [cytosol] + H+ [cytosol]
   Genes: WP_026427376.1

56. Glycerol transport via channel (periplasm)
   Glycerol [cytosol] ⇌ Glycerol [periplasm]
   Genes: none (spontaneous)

57. Glycine transport in via proton symport (periplasm)
   Glycine [periplasm] + H+ [periplasm] → Glycine [cytosol] + H+ [cytosol]
   Genes: WP_084500451.1

58. Glycine transport in via sodium symport (periplasm)
   Glycine [periplasm] + Sodium [periplasm] → Glycine [cytosol] + Sodium [cytosol]
   Genes: WP_051281076.1 or WP_084500578.1

59. H2O transport via diffusion (periplasm)
   H2O [periplasm] ⇌ H2O [cytosol]
   Genes: none (spontaneous)

60. Hexanoate transport via proton symport, reversible (periplasm)
   H+ [periplasm] + Hexanoate (n-C6:0) [periplasm] ⇌ H+ [cytosol] + Hexanoate (n-C6:0) [cytosol]

61. L-isoleucine reversible transport via proton symport (periplasm)
   H+ [periplasm] + L-Isoleucine [periplasm] ⇌ H+ [cytosol] + L-Isoleucine [cytosol]
   Genes: WP_026426785.1

62. Na+/myo-inositol symporter (periplasm)
   Myo-Inositol [periplasm] + Sodium [periplasm] → Myo-Inositol [cytosol] + Sodium [cytosol]
   Genes: WP_034515720.1

63. Lactose transport via proton aniport (periplasm)
   Lactose [cytosol] + H+ [periplasm] → H+ [cytosol] + Lactose [periplasm]
   Genes: WP_084500940.1

64. L-leucine reversible transport via proton symport (periplasm)
   H+ [periplasm] + L-Leucine [periplasm] ⇌ H+ [cytosol] + L-Leucine [cytosol]
   Genes: WP_026426785.1

65. L-lactate reversible transport via proton symport (periplasm)
   H+ [periplasm] + L-Lactate [periplasm] ⇌ H+ [cytosol] + L-Lactate [cytosol]
   Genes: WP_026427376.1

66. Malate transport via proton symport (3 H) (periplasm)
   3 H+ [periplasm] + L-Malate [periplasm] → 3 H+ [cytosol] + L-Malate [cytosol]
   Genes: WP_034514663.1

67. Methanol reversible transport via diffusion (periplasm)
   Methanol [periplasm] ⇌ Methanol [cytosol]
   Genes: none (spontaneous)

68. S-methylmethionine permease (periplasm)
   H+ [periplasm] + S-Methyl-L-methionine [periplasm] → H+ [cytosol] + S-Methyl-L-methionine [cytosol]
   Genes: WP_026426742.1

69. Manganese (Mn+2) transport in via proton symport (periplasm)
   H+ [periplasm] + Mn2+ [periplasm] → H+ [cytosol] + Mn2+ [cytosol]
   Genes: WP_026426887.1 and WP_026426888.1 and WP_026426889.1

70. Methanesulfonate transport via ABC system (periplasm)
   ATP [cytosol] + H2O [cytosol] + Methanesulfonate [periplasm] → ADP [cytosol] + H+ [cytosol] + Methanesulfonate [cytosol] + Phosphate [cytosol]

71. Nitrate transport in via proton symport (periplasm)
   H+ [periplasm] + Nitrate [periplasm] → H+ [cytosol] + Nitrate [cytosol]
   Genes: WP_084500745.1

72. Phosphatidate transport via ABC system (n-C12:0, periplasm)
   ATP [cytosol] + H2O [cytosol] + 1,2-didodecanoyl-sn-glycerol 3-phosphate [cytosol] → ADP [cytosol] + H+ [cytosol] + Phosphate [cytosol] + 1,2-didodecanoyl-sn-glycerol 3-phosphate [periplasm]
   Genes: WP_026427051.1

73. Phosphatidate transport via ABC system (n-C14:0, periplasm)
   ATP [cytosol] + H2O [cytosol] + 1,2-ditetradecanoyl-sn-glycerol 3-phosphate [cytosol] → ADP [cytosol] + H+ [cytosol] + Phosphate [cytosol] + 1,2-ditetradecanoyl-sn-glycerol 3-phosphate [periplasm]
   Genes: WP_026427051.1

74. Phosphatidate transport via ABC system (n-C14:1, periplasm)
   ATP [cytosol] + H2O [cytosol] + 1,2-ditetradec-7-enoyl-sn-glycerol 3-phosphate [cytosol] → ADP [cytosol] + H+ [cytosol] + Phosphate [cytosol] + 1,2-ditetradec-7-enoyl-sn-glycerol 3-phosphate [periplasm]
   Genes: WP_026427051.1

75. Phosphatidate transport via ABC system (n-C16:0, periplasm)
   ATP [cytosol] + H2O [cytosol] + 1,2-dihexadecanoyl-sn-glycerol 3-phosphate [cytosol] → ADP [cytosol] + H+ [cytosol] + Phosphate [cytosol] + 1,2-dihexadecanoyl-sn-glycerol 3-phosphate [periplasm]
   Genes: WP_026427051.1

76. Phosphatidate transport via ABC system (n-C16:1, periplasm)
   ATP [cytosol] + H2O [cytosol] + 1,2-dihexadec-9-enoyl-sn-glycerol 3-phosphate [cytosol] → ADP [cytosol] + H+ [cytosol] + Phosphate [cytosol] + 1,2-dihexadec-9-enoyl-sn-glycerol 3-phosphate [periplasm]
   Genes: WP_026427051.1

77. Phosphatidate transport via ABC system (n-C18:0, periplasm)
   ATP [cytosol] + H2O [cytosol] + 1,2-dioctadecanoyl-sn-glycerol 3-phosphate [cytosol] → ADP [cytosol] + H+ [cytosol] + Phosphate [cytosol] + 1,2-dioctadecanoyl-sn-glycerol 3-phosphate [periplasm]
   Genes: WP_026427051.1

78. Phosphatidate transport via ABC system (n-C18:1, periplasm)
   ATP [cytosol] + H2O [cytosol] + 1,2-dioctadec-11-enoyl-sn-glycerol 3-phosphate [cytosol] → ADP [cytosol] + H+ [cytosol] + Phosphate [cytosol] + 1,2-dioctadec-11-enoyl-sn-glycerol 3-phosphate [periplasm]
   Genes: WP_026427051.1

79. Phosphatidylethanolamine transport via ABC system (n-C12:0, periplasm)
   ATP [cytosol] + H2O [cytosol] + Phosphatidylethanolamine (didodecanoyl, n-C12:0) [cytosol] → ADP [cytosol] + H+ [cytosol] + Phosphate [cytosol] + Phosphatidylethanolamine (didodecanoyl, n-C12:0) [periplasm]
   Genes: WP_026427051.1

80. Phosphatidylethanolamine transport via ABC system (n-C14:0, periplasm)
   ATP [cytosol] + H2O [cytosol] + Phosphatidylethanolamine (ditetradecanoyl, n-C14:0) [cytosol] → ADP [cytosol] + H+ [cytosol] + Phosphate [cytosol] + Phosphatidylethanolamine (ditetradecanoyl, n-C14:0) [periplasm]
   Genes: WP_026427051.1

81. Phosphatidylethanolamine transport via ABC system (n-C14:1, periplasm)
   ATP [cytosol] + H2O [cytosol] + Phosphatidylethanolamine (ditetradec-7-enoyl, n-C14:1) [cytosol] → ADP [cytosol] + H+ [cytosol] + Phosphate [cytosol] + Phosphatidylethanolamine (ditetradec-7-enoyl, n-C14:1) [periplasm]
   Genes: WP_026427051.1

82. Phosphatidylethanolamine transport via ABC system (n-C16:0, periplasm)
   ATP [cytosol] + H2O [cytosol] + Phosphatidylethanolamine (dihexadecanoyl, n-C16:0) [cytosol] → ADP [cytosol] + H+ [cytosol] + Phosphate [cytosol] + Phosphatidylethanolamine (dihexadecanoyl, n-C16:0) [periplasm]
   Genes: WP_026427051.1

83. Phosphatidylethanolamine transport via ABC system (n-C16:1, periplasm)
   ATP [cytosol] + H2O [cytosol] + Phosphatidylethanolamine (dihexadec-9enoyl, n-C16:1) [cytosol] → ADP [cytosol] + H+ [cytosol] + Phosphate [cytosol] + Phosphatidylethanolamine (dihexadec-9enoyl, n-C16:1) [periplasm]
   Genes: WP_026427051.1

84. Phosphatidylethanolamine transport via ABC system (n-C18:0, periplasm)
   ATP [cytosol] + H2O [cytosol] + Phosphatidylethanolamine (dioctadecanoyl, n-C18:0) [cytosol] → ADP [cytosol] + H+ [cytosol] + Phosphate [cytosol] + Phosphatidylethanolamine (dioctadecanoyl, n-C18:0) [periplasm]
   Genes: WP_026427051.1

85. Phosphatidylethanolamine transport via ABC system (n-C18:1, periplasm)
   ATP [cytosol] + H2O [cytosol] + Phosphatidylethanolamine (dioctadec-11-enoyl, n-C18:1) [cytosol] → ADP [cytosol] + H+ [cytosol] + Phosphate [cytosol] + Phosphatidylethanolamine (dioctadec-11-enoyl, n-C18:1) [periplasm]
   Genes: WP_026427051.1

86. Phosphatidylglycerol transport via ABC system (n-C12:0, periplasm)
   ATP [cytosol] + H2O [cytosol] + Phosphatidylglycerol (didodecanoyl, n-C12:0) [cytosol] → ADP [cytosol] + H+ [cytosol] + Phosphate [cytosol] + Phosphatidylglycerol (didodecanoyl, n-C12:0) [periplasm]
   Genes: WP_026427051.1

87. Phosphatidylglycerol transport via ABC system (n-C14:0, periplasm)
   ATP [cytosol] + H2O [cytosol] + Phosphatidylglycerol (ditetradecanoyl, n-C14:0) [cytosol] → ADP [cytosol] + H+ [cytosol] + Phosphate [cytosol] + Phosphatidylglycerol (ditetradecanoyl, n-C14:0) [periplasm]
   Genes: WP_026427051.1

88. Phosphatidylglycerol transport via ABC system (n-C14:1, periplasm)
   ATP [cytosol] + H2O [cytosol] + Phosphatidylglycerol (ditetradec-7-enoyl, n-C14:1) [cytosol] → ADP [cytosol] + H+ [cytosol] + Phosphate [cytosol] + Phosphatidylglycerol (ditetradec-7-enoyl, n-C14:1) [periplasm]
   Genes: WP_026427051.1

89. Phosphatidylglycerol transport via ABC system (n-C16:0, periplasm)
   ATP [cytosol] + H2O [cytosol] + Phosphatidylglycerol (dihexadecanoyl, n-C16:0) [cytosol] → ADP [cytosol] + H+ [cytosol] + Phosphate [cytosol] + Phosphatidylglycerol (dihexadecanoyl, n-C16:0) [periplasm]
   Genes: WP_026427051.1

90. Phosphatidylglycerol transport via ABC system (n-C16:1, periplasm)
   ATP [cytosol] + H2O [cytosol] + Phosphatidylglycerol (dihexadec-9-enoyl, n-C16:1) [cytosol] → ADP [cytosol] + H+ [cytosol] + Phosphate [cytosol] + Phosphatidylglycerol (dihexadec-9-enoyl, n-C16:1) [periplasm]
   Genes: WP_026427051.1

91. Phosphatidylglycerol transport via ABC system (n-C18:0, periplasm)
   ATP [cytosol] + H2O [cytosol] + Phosphatidylglycerol (dioctadecanoyl, n-C18:0) [cytosol] → ADP [cytosol] + H+ [cytosol] + Phosphate [cytosol] + Phosphatidylglycerol (dioctadecanoyl, n-C18:0) [periplasm]
   Genes: WP_026427051.1

92. Phosphatidylglycerol transport via ABC system (n-C18:1, periplasm)
   ATP [cytosol] + H2O [cytosol] + Phosphatidylglycerol (dioctadec-11-enoyl, n-C18:1) [cytosol] → ADP [cytosol] + H+ [cytosol] + Phosphate [cytosol] + Phosphatidylglycerol (dioctadec-11-enoyl, n-C18:1) [periplasm]
   Genes: WP_026427051.1

93. Phosphatidylglycerophosphate transport via ABC system (n-C12:0, periplasm)
   ATP [cytosol] + H2O [cytosol] + Phosphatidylglycerophosphate (didodecanoyl, n-C12:0) [cytosol] → ADP [cytosol] + H+ [cytosol] + Phosphate [cytosol] + Phosphatidylglycerophosphate (didodecanoyl, n-C12:0) [periplasm]
   Genes: WP_026427051.1

94. Phosphatidylglycerophosphate transport via ABC system (n-C14:0, periplasm)
   ATP [cytosol] + H2O [cytosol] + Phosphatidylglycerophosphate (ditetradecanoyl, n-C14:0) [cytosol] → ADP [cytosol] + H+ [cytosol] + Phosphate [cytosol] + Phosphatidylglycerophosphate (ditetradecanoyl, n-C14:0) [periplasm]
   Genes: WP_026427051.1

95. Phosphatidylglycerophosphate transport via ABC system (n-C16:0, periplasm)
   ATP [cytosol] + H2O [cytosol] + Phosphatidylglycerophosphate (dihexadecanoyl, n-C16:0) [cytosol] → ADP [cytosol] + H+ [cytosol] + Phosphate [cytosol] + Phosphatidylglycerophosphate (dihexadecanoyl, n-C16:0) [periplasm]
   Genes: WP_026427051.1

96. Protoheme transport via ABC system (periplasm), EC 3.6.3.41
   ATP [cytosol] + H2O [cytosol] + Protoheme [cytosol] → ADP [cytosol] + H+ [cytosol] + Phosphate [cytosol] + Protoheme [periplasm]

97. H+/Propionate symporter (periplasm)
   H+ [periplasm] + Propionate (n-C3:0) [periplasm] → H+ [cytosol] + Propionate (n-C3:0) [cytosol]

98. L-proline reversible transport via proton symport (periplasm)
   H+ [periplasm] + L-Proline [periplasm] ⇌ H+ [cytosol] + L-Proline [cytosol]
   Genes: WP_026427456.1

99. Putrescine transport in via proton symport
   H+ [periplasm] + Putrescine [periplasm] → H+ [cytosol] + Putrescine [cytosol]
   Genes: WP_084500441.1

100. D-ribose transport via ABC system (periplasm), EC 3.6.3.17
   ATP [cytosol] + H2O [cytosol] + D-Ribose [periplasm] → ADP [cytosol] + H+ [cytosol] + Phosphate [cytosol] + D-Ribose [cytosol]
   Genes: WP_051281280.1

101. Salmochelin S4 transport via ABC system periplasm
   ATP [cytosol] + H2O [cytosol] + Salmochelin-S4 [cytosol] → ADP [cytosol] + H+ [cytosol] + Phosphate [cytosol] + Salmochelin-S4 [periplasm]
   Genes: WP_026427050.1

102. D Tartrate facilitated transport periplasm
   D-tartrate [periplasm] ⇌ D-tartrate [cytosol]

103. D-tartrate transport via proton symport (3 H) (periplasm)
   3 H+ [periplasm] + D-tartrate [periplasm] → 3 H+ [cytosol] + D-tartrate [cytosol]
   Genes: WP_034514663.1

104. Uracil transport in via proton symport (periplasm)
   H+ [periplasm] + Uracil [periplasm] → H+ [cytosol] + Uracil [cytosol]
   Genes: WP_026427108.1

105. L-valine reversible transport via proton symport (periplasm)
   H+ [periplasm] + L-Valine [periplasm] ⇌ H+ [cytosol] + L-Valine [cytosol]
   Genes: WP_026426785.1

106. L-arabinose transport via proton symport (periplasm)
   L-Arabinose [periplasm] + H+ [periplasm] ⇌ L-Arabinose [cytosol] + H+ [cytosol]

107. L-arabinose transport via proton antiport (periplasm)
   L-Arabinose [cytosol] + H+ [periplasm] → H+ [cytosol] + L-Arabinose [periplasm]
   Genes: WP_084500940.1

108. L-cysteine export via ABC system (cytoplasm to periplasm), EC 3.6.3.21
   ATP [cytosol] + L-Cysteine [cytosol] + H2O [cytosol] → ADP [cytosol] + H+ [cytosol] + Phosphate [cytosol] + L-Cysteine [periplasm]
   Genes: WP_051281484.1 and WP_084501199.1

109. L-cysteine uptake via ABC system (periplasm), EC 3.6.3.21
   ATP [cytosol] + H2O [cytosol] + L-Cysteine [periplasm] → ADP [cytosol] + L-Cysteine [cytosol] + H+ [cytosol] + Phosphate [cytosol]
   Genes: WP_026427525.1 and WP_026427527.1 and WP_084500979.1

110. Glutathione export via ABC system (cytoplasm to periplasm)
   ATP [cytosol] + Reduced glutathione [cytosol] + H2O [cytosol] → ADP [cytosol] + H+ [cytosol] + Phosphate [cytosol] + Reduced glutathione [periplasm]
   Genes: WP_026427051.1 or (WP_051281484.1 and WP_084501199.1)

111. Reduced glutathione via ABC system (periplasm)
   ATP [cytosol] + H2O [cytosol] + Reduced glutathione [periplasm] → ADP [cytosol] + Reduced glutathione [cytosol] + H+ [cytosol] + Phosphate [cytosol]
   Genes: WP_026427022.1 and WP_026427023.1 and WP_026427157.1 and WP_026427902.1

112. L-lysine transport via ABC system (periplasm), EC 3.6.3.21
   ATP [cytosol] + H2O [cytosol] + L-Lysine [periplasm] → ADP [cytosol] + H+ [cytosol] + L-Lysine [cytosol] + Phosphate [cytosol]
   Genes: WP_026427527.1 and WP_084500979.1

113. L-lysine transport out via proton antiport (cytoplasm to periplasm)
   L-Lysine [cytosol] + H+ [periplasm] → H+ [cytosol] + L-Lysine [periplasm]
   Genes: WP_026427534.1

114. L-lysine transport in via proton symport (periplasm)
   H+ [periplasm] + L-Lysine [periplasm] → H+ [cytosol] + L-Lysine [cytosol]
   Genes: WP_034515623.1

115. Melibiose transport in via symport (periplasm)
   H+ [periplasm] + Melibiose [periplasm] → H+ [cytosol] + Melibiose [cytosol]
   Genes: WP_084500475.1

116. Melibiose transport in via antiport (periplasm)
   Melibiose [cytosol] + H+ [periplasm] → H+ [cytosol] + Melibiose [periplasm]
   Genes: WP_084500940.1

117. L-threonine efflux transport via proton antiport (periplasm)
   L-Threonine [cytosol] + H+ [periplasm] → H+ [cytosol] + L-Threonine [periplasm]
   Genes: WP_084501179.1

118. L-threonine reversible transport via proton symport (periplasm)
   H+ [periplasm] + L-Threonine [periplasm] ⇌ H+ [cytosol] + L-Threonine [cytosol]

Genes: WP_084501168.1, WP_026427137.1, WP_026427140.1, WP_026428065.1, WP_026427138.1, WP_051281273.1, WP_084500451.1, WP_051281076.1, WP_084500578.1, WP_084500940.1, WP_026427527.1, WP_084500979.1, WP_026427311.1, WP_026426431.1, WP_026428093.1, WP_034514663.1, WP_051281381.1, WP_026427456.1, WP_026426906.1, WP_026426421.1, WP_026427689.1, WP_051281366.1, WP_051281484.1, WP_084501199.1, WP_026427525.1, WP_034514988.1, WP_026427376.1, WP_026427922.1, WP_026427050.1, WP_026427813.1, WP_026427814.1, WP_026427815.1, WP_084501186.1, WP_034514653.1, WP_026427051.1, WP_026427022.1, WP_026427023.1, WP_026427157.1, WP_026427902.1, WP_026426785.1, WP_034515720.1, WP_034515623.1, WP_026427534.1, WP_084500475.1, WP_026426742.1, WP_026426887.1, WP_026426888.1, WP_026426889.1, WP_084500745.1, WP_084500441.1, WP_051281280.1, WP_084501179.1, WP_026427108.1